Clusters of the STRING functional association network
Organism: Oryza barthii

Mostly uncharacterized, incl. FCS-Like Zinc finger 8/MARD1, and F-box associated domain, type 1: A0A0D3ETX1, A0A0D3FP08, A0A0D3FSC9, A0A0D3FZ25, A0A0D3GB38, A0A0D3GIH0, A0A0D3GXR9, A0A0D3HB43, A0A0D3HNA4, A0A0D3HNE0, A0A0D3HNF6, A0A0D3HRL4, A0A0D3HUN4
Mixed, incl. FCS-Like Zinc finger 8/MARD1, and Response to photooxidative stress: A0A0D3FP08, A0A0D3FSC9, A0A0D3FZ25, A0A0D3GXR9, A0A0D3HB43, A0A0D3HNE0, A0A0D3HNF6
Saposin-like type B, region 1, and Chitinase II: A0A0D3EK02, A0A0D3ERB5, A0A0D3G678, A0A0D3GKV4, A0A0D3HQL1
Mixed, incl. Serpin, conserved site, and Cysteine peptidase, asparagine active site: A0A0D3ER73, A0A0D3ESW1, A0A0D3EYR2, A0A0D3FWF0, A0A0D3H346, A0A0D3HJR6
Mixed, incl. Pepsin-like domain, and CND41-like: A0A0D3FTA2, A0A0D3FUA3, A0A0D3GER9, A0A0D3GY26, A0A0D3H6Z9, A0A0D3HL72
Peptidase S10, serine carboxypeptidase, and CND41-like: A0A0D3EJU4, A0A0D3ERH6, A0A0D3EVW2, A0A0D3EYS9, A0A0D3F543, A0A0D3FKQ8, A0A0D3GBB1, A0A0D3GFS0, A0A0D3GL46, A0A0D3GUI9, A0A0D3GW97, A0A0D3GXY0, A0A0D3H0N0, A0A0D3H7K8, A0A0D3HG60, A0A0D3HLL5, A0A0D3HV54, A0A0D3HWD0
Peptidase S10, serine carboxypeptidase, and Pepsin-like domain, plant: A0A0D3EJU4, A0A0D3ERH6, A0A0D3EVW2, A0A0D3EYS9, A0A0D3F543, A0A0D3FKQ8, A0A0D3GBB1, A0A0D3GW97, A0A0D3H0N0, A0A0D3H7K8, A0A0D3HLL5, A0A0D3HV54, A0A0D3HWD0
Mixed, incl. Carboxypeptidase, and Eukaryotic aspartyl protease: A0A0D3EVW2, A0A0D3EYS9, A0A0D3F543, A0A0D3FKQ8, A0A0D3GBB1, A0A0D3GW97, A0A0D3HWD0
CND41-like, and Serine carboxypeptidases, histidine active site: A0A0D3GFS0, A0A0D3GL46, A0A0D3GUI9, A0A0D3GXY0, A0A0D3HG60
Mixed, incl. F-box associated domain, type 1, and Fantastic Four domain: A0A0D3ETX1, A0A0D3GB38, A0A0D3GIH0, A0A0D3HNA4, A0A0D3HRL4, A0A0D3HUN4
Carboxypeptidase, and FBD: A0A0D3F932, A0A0D3FHT5, A0A0D3FY46, A0A0D3G0N2, A0A0D3GBB3
Serine carboxypeptidases, histidine active site, and Aspartyl protease: A0A0D3FVA7, A0A0D3GT19, A0A0D3HAE6, A0A0D3HD63, A0A0D3HLK9
Phytepsin, and Peptidase S10, serine carboxypeptidase: A0A0D3EMQ5, A0A0D3ES57, A0A0D3FJE3, A0A0D3FJE5, A0A0D3FJF0, A0A0D3G2Z6, A0A0D3GAX6, A0A0D3H377
Mixed, incl. Protein of unknown function (DUF677), and Response to photooxidative stress: A0A0D3EV30, A0A0D3EV32, A0A0D3FDU3, A0A0D3FSH0, A0A0D3GP42
Pepsin-like domain, plant, and Serine carboxypeptidases, histidine active site: A0A0D3FWH2, A0A0D3G874, A0A0D3G9N1, A0A0D3GDM2, A0A0D3H9W9
Mixed, incl. Programmed cell death involved in cell development, and Leucine-rich repeats, typical (most populated) subfamily: A0A0D3EK31, A0A0D3EST6, A0A0D3FSS2, A0A0D3G2E0, A0A0D3HQ33
Mixed, incl. Glucan catabolic process, and Pollen sperm cell differentiation: A0A0D3EL55, A0A0D3ERP8, A0A0D3ESA2, A0A0D3EUJ5, A0A0D3F092, A0A0D3F0H5, A0A0D3F2Q5, A0A0D3F772, A0A0D3F780, A0A0D3FB68, A0A0D3FFK7, A0A0D3FHK8, A0A0D3FM24, A0A0D3FNR9, A0A0D3FP35, A0A0D3FP37, A0A0D3FP39, A0A0D3FPE3, A0A0D3FPR7, A0A0D3FSF3, A0A0D3FX78, A0A0D3FY43, A0A0D3FYM9, A0A0D3G150, A0A0D3G1M9, A0A0D3G2U0, A0A0D3G438, A0A0D3G4H0, A0A0D3G4H2, A0A0D3G5B4, A0A0D3G6V0, A0A0D3G8D2, A0A0D3GCK4, A0A0D3GF09, A0A0D3GHV0, A0A0D3GRH0, A0A0D3GSD9, A0A0D3GSE5, A0A0D3GT70, A0A0D3GUQ5, A0A0D3GVF1, A0A0D3GW37, A0A0D3GWP0, A0A0D3GWP5, A0A0D3GXK3, A0A0D3GYX6, A0A0D3H0C5, A0A0D3H332, A0A0D3H950, A0A0D3H998, A0A0D3HDK2, A0A0D3HFP5, A0A0D3HGH6, A0A0D3HNC9
Mixed, incl. TB2/DP1, HVA22 family, and Endoplasmic reticulum organization: A0A0D3ELN2, A0A0D3EQE7, A0A0D3ETL2, A0A0D3ETS1, A0A0D3EZZ1, A0A0D3F439, A0A0D3F6I3, A0A0D3FAG6, A0A0D3FAV0, A0A0D3FCF0, A0A0D3FDF5, A0A0D3FDZ2, A0A0D3FG98, A0A0D3FIU5, A0A0D3FNC4, A0A0D3FPG0, A0A0D3FQ44, A0A0D3FSW6, A0A0D3FV29, A0A0D3FV30, A0A0D3FVP5, A0A0D3FXJ1, A0A0D3FXX7, A0A0D3G1K0, A0A0D3GAT3, A0A0D3GCG8, A0A0D3GCH1, A0A0D3GCH4, A0A0D3GDB8, A0A0D3GEG5, A0A0D3GP91, A0A0D3GSJ6, A0A0D3H176, A0A0D3H1B1, A0A0D3H6G7, A0A0D3H6Y8, A0A0D3H6Z8, A0A0D3H7J7, A0A0D3H9C7, A0A0D3HAR2, A0A0D3HBP9, A0A0D3HD85, A0A0D3HEV6, A0A0D3HIE8, A0A0D3HM35, A0A0D3HND5, A0A0D3HNR7, A0A0D3HRN3, A0A0D3HT65, A0A0D3HUP2, A0A0D3HW71, A0A0D3HWI9, A0A0D3HWK5, A0A0D3HWK6, A0A0D3HWK7, A0A0D3HWU1
Mixed, incl. TB2/DP1, HVA22 family, and Endoplasmic reticulum organization: A0A0D3EQE7, A0A0D3ETL2, A0A0D3ETS1, A0A0D3EZZ1, A0A0D3F6I3, A0A0D3FAG6, A0A0D3FCF0, A0A0D3FDF5, A0A0D3FDZ2, A0A0D3FG98, A0A0D3FIU5, A0A0D3FNC4, A0A0D3FPG0, A0A0D3FQ44, A0A0D3FSW6, A0A0D3FV29, A0A0D3FV30, A0A0D3FXJ1, A0A0D3FXX7, A0A0D3G1K0, A0A0D3GCG8, A0A0D3GCH1, A0A0D3GCH4, A0A0D3GDB8, A0A0D3GEG5, A0A0D3GP91, A0A0D3GSJ6, A0A0D3H176, A0A0D3H6G7, A0A0D3H6Y8, A0A0D3H7J7, A0A0D3HAR2, A0A0D3HBP9, A0A0D3HEV6, A0A0D3HIE8, A0A0D3HM35, A0A0D3HND5, A0A0D3HNR7, A0A0D3HRN3, A0A0D3HT65, A0A0D3HUP2, A0A0D3HW71, A0A0D3HWI9, A0A0D3HWK5, A0A0D3HWK6, A0A0D3HWK7, A0A0D3HWU1
Mixed, incl. TB2/DP1, HVA22 family, and Sey1/RHD3-like, three-helix bundle domain: A0A0D3EQE7, A0A0D3ETL2, A0A0D3ETS1, A0A0D3EZZ1, A0A0D3F6I3, A0A0D3FAG6, A0A0D3FCF0, A0A0D3FDF5, A0A0D3FDZ2, A0A0D3FG98, A0A0D3FNC4, A0A0D3FPG0, A0A0D3FSW6, A0A0D3FV29, A0A0D3FV30, A0A0D3G1K0, A0A0D3GCG8, A0A0D3GCH1, A0A0D3GCH4, A0A0D3GDB8, A0A0D3GEG5, A0A0D3GP91, A0A0D3GSJ6, A0A0D3H176, A0A0D3H6G7, A0A0D3H6Y8, A0A0D3H7J7, A0A0D3HAR2, A0A0D3HBP9, A0A0D3HIE8, A0A0D3HM35, A0A0D3HND5, A0A0D3HNR7, A0A0D3HRN3, A0A0D3HT65, A0A0D3HUP2, A0A0D3HW71, A0A0D3HWI9, A0A0D3HWK7, A0A0D3HWU1
Mixed, incl. TB2/DP1, HVA22 family, and Endoplasmic reticulum tubular network organization: A0A0D3EQE7, A0A0D3ETL2, A0A0D3ETS1, A0A0D3F6I3, A0A0D3FAG6, A0A0D3FCF0, A0A0D3FDF5, A0A0D3FDZ2, A0A0D3FPG0, A0A0D3FSW6, A0A0D3FV30, A0A0D3G1K0, A0A0D3GCG8, A0A0D3GCH1, A0A0D3GCH4, A0A0D3GDB8, A0A0D3GEG5, A0A0D3GSJ6, A0A0D3H6G7, A0A0D3H6Y8, A0A0D3H7J7, A0A0D3HAR2, A0A0D3HIE8, A0A0D3HND5, A0A0D3HNR7, A0A0D3HRN3, A0A0D3HT65, A0A0D3HUP2, A0A0D3HW71, A0A0D3HWI9, A0A0D3HWK7
Mixed, incl. TB2/DP1, HVA22 family, and Myb family transcription factor HRS1-like: A0A0D3ETL2, A0A0D3F6I3, A0A0D3FAG6, A0A0D3FPG0, A0A0D3FV30, A0A0D3GCG8, A0A0D3GCH1, A0A0D3GDB8, A0A0D3GEG5, A0A0D3GSJ6, A0A0D3HIE8, A0A0D3HRN3, A0A0D3HUP2, A0A0D3HW71
Mixed, incl. TB2/DP1, HVA22 family, and Myb family transcription factor HRS1-like: A0A0D3F6I3, A0A0D3GCG8, A0A0D3GDB8, A0A0D3GEG5, A0A0D3GSJ6, A0A0D3HIE8, A0A0D3HW71
Mixed, incl. Glucan catabolic process, and X8 domain: A0A0D3EL55, A0A0D3ERP8, A0A0D3ESA2, A0A0D3EUJ5, A0A0D3F092, A0A0D3F0H5, A0A0D3F2Q5, A0A0D3F772, A0A0D3F780, A0A0D3FB68, A0A0D3FFK7, A0A0D3FNR9, A0A0D3FP35, A0A0D3FP37, A0A0D3FP39, A0A0D3FPE3, A0A0D3FPR7, A0A0D3FSF3, A0A0D3FX78, A0A0D3FY43, A0A0D3G1M9, A0A0D3G2U0, A0A0D3G438, A0A0D3G4H0, A0A0D3G4H2, A0A0D3G6V0, A0A0D3G8D2, A0A0D3GCK4, A0A0D3GF09, A0A0D3GRH0, A0A0D3GSD9, A0A0D3GSE5, A0A0D3GW37, A0A0D3GWP0, A0A0D3GWP5, A0A0D3GXK3, A0A0D3GYX6, A0A0D3H0C5, A0A0D3H332, A0A0D3H998, A0A0D3HDK2, A0A0D3HFP5, A0A0D3HGH6, A0A0D3HNC9
Mixed, incl. Glucan catabolic process, and X8 domain: A0A0D3EL55, A0A0D3ERP8, A0A0D3EUJ5, A0A0D3F092, A0A0D3F0H5, A0A0D3F772, A0A0D3F780, A0A0D3FB68, A0A0D3FFK7, A0A0D3FNR9, A0A0D3FP35, A0A0D3FP37, A0A0D3FP39, A0A0D3FX78, A0A0D3FY43, A0A0D3G1M9, A0A0D3G2U0, A0A0D3G4H0, A0A0D3G4H2, A0A0D3G6V0, A0A0D3G8D2, A0A0D3GF09, A0A0D3GRH0, A0A0D3GSD9, A0A0D3GSE5, A0A0D3GWP0, A0A0D3GXK3, A0A0D3GYX6, A0A0D3H0C5, A0A0D3H332, A0A0D3H998, A0A0D3HDK2, A0A0D3HFP5, A0A0D3HGH6, A0A0D3HNC9
Mixed, incl. RHD3/Sey1, and Lunapark family: A0A0D3EQE7, A0A0D3FCF0, A0A0D3FDZ2, A0A0D3FSW6, A0A0D3G1K0, A0A0D3GCH4, A0A0D3H6G7, A0A0D3H6Y8, A0A0D3HAR2, A0A0D3HND5, A0A0D3HNR7, A0A0D3HWI9
Glucan catabolic process, and X8 domain: A0A0D3EL55, A0A0D3ERP8, A0A0D3EUJ5, A0A0D3F092, A0A0D3F0H5, A0A0D3F772, A0A0D3F780, A0A0D3FB68, A0A0D3FFK7, A0A0D3FNR9, A0A0D3FP35, A0A0D3FP37, A0A0D3FP39, A0A0D3G1M9, A0A0D3G2U0, A0A0D3G4H0, A0A0D3G4H2, A0A0D3G8D2, A0A0D3GF09, A0A0D3GRH0, A0A0D3GSD9, A0A0D3GSE5, A0A0D3GXK3, A0A0D3H332, A0A0D3H998, A0A0D3HGH6, A0A0D3HNC9
TB2/DP1, HVA22 family, and Negative regulation of protein catabolic process: A0A0D3EZZ1, A0A0D3FG98, A0A0D3FV29, A0A0D3GP91, A0A0D3H176, A0A0D3HBP9, A0A0D3HM35
Mixed, incl. Glycosyl hydrolases family 9, Asp/Glu active sites, and Glycoside hydrolase, family 3, N-terminal: A0A0D3EL55, A0A0D3EUJ5, A0A0D3F092, A0A0D3F0H5, A0A0D3FB68, A0A0D3FFK7, A0A0D3FNR9, A0A0D3FP35, A0A0D3FP37, A0A0D3FP39, A0A0D3G1M9, A0A0D3G2U0, A0A0D3G4H0, A0A0D3G4H2, A0A0D3G8D2, A0A0D3GF09, A0A0D3GRH0, A0A0D3GSE5, A0A0D3GXK3, A0A0D3H998, A0A0D3HGH6, A0A0D3HNC9
Interferon gamma signaling, and TB2/DP1, HVA22 family: A0A0D3F439, A0A0D3FVP5, A0A0D3GAT3, A0A0D3H1B1, A0A0D3H9C7, A0A0D3HD85
Glycoside hydrolase, family 3, N-terminal, and Glycosyl hydrolases family 9, Asp/Glu active sites: A0A0D3EUJ5, A0A0D3F092, A0A0D3F0H5, A0A0D3FB68, A0A0D3FFK7, A0A0D3FNR9, A0A0D3FP35, A0A0D3FP37, A0A0D3FP39, A0A0D3G1M9, A0A0D3G2U0, A0A0D3G4H0, A0A0D3G4H2, A0A0D3G8D2, A0A0D3GF09, A0A0D3GRH0, A0A0D3GXK3
Glycoside hydrolase, family 3, N-terminal, and Glycoside hydrolase family 9, His active site: A0A0D3EUJ5, A0A0D3F092, A0A0D3F0H5, A0A0D3FB68, A0A0D3FFK7, A0A0D3FNR9, A0A0D3FP35, A0A0D3FP37, A0A0D3FP39, A0A0D3G1M9, A0A0D3G2U0, A0A0D3GF09
Glycosyl hydrolases family 9, Asp/Glu active sites, and Glycoside hydrolase, family 3, N-terminal: A0A0D3EUJ5, A0A0D3FNR9, A0A0D3FP35, A0A0D3G2U0, A0A0D3GF09
Mixed, incl. RING-H2 finger protein ATL67-70, and F-box associated domain: A0A0D3EQU3, A0A0D3FN71, A0A0D3G9X0, A0A0D3GPG3, A0A0D3HHY3, A0A0D3HVU9
Protein of unknown function (DUF502), and PRA1 family protein: A0A0D3EJD9, A0A0D3EW85, A0A0D3F3E9, A0A0D3FUR0, A0A0D3G834, A0A0D3G8H4, A0A0D3GA17
Ribonuclease T2-like, and PQ-loop repeat: A0A0D3EXD2, A0A0D3FPT0, A0A0D3FPT1, A0A0D3GQY5, A0A0D3GTV4
Ysc84 actin-binding domain, and GAT domain: A0A0D3EQV6, A0A0D3EVQ5, A0A0D3F2U0, A0A0D3FYL0, A0A0D3G6A4, A0A0D3G8W8, A0A0D3GG36, A0A0D3GHQ7, A0A0D3GPH8, A0A0D3GTJ3, A0A0D3HGZ6
Ysc84 actin-binding domain, and GAT domain: A0A0D3G6A4, A0A0D3GG36, A0A0D3GHQ7, A0A0D3GPH8, A0A0D3GTJ3, A0A0D3HGZ6
Mixed, incl. J-protein Zuotin/DnaJC2, and Reticulon: A0A0D3F3D0, A0A0D3F515, A0A0D3FG72, A0A0D3G1H0, A0A0D3GN30, A0A0D3GR26, A0A0D3GWJ6, A0A0D3HDU9, A0A0D3HMQ5, A0A0D3HP15, A0A0D3HTV4
Mixed, incl. J-protein Zuotin/DnaJC2, and Reticulon: A0A0D3F3D0, A0A0D3F515, A0A0D3G1H0, A0A0D3GWJ6, A0A0D3HDU9, A0A0D3HP15
